Organism: Haliaeetus albicilla. Proteins placed by automatic annotation (unreviewed entries).

Sub-pathway: creatine from L-arginine and glycine
Step 1 of 2: glycine amidinotransferase (EC 2.1.4.1). Genes: Gatm (HALALB_R05380, A0A7K7N636)
  L-arginine + glycine = guanidinoacetate + L-ornithine [RHEA:13201]

Pathway: creatine biosynthesis (amine and polyamine biosynthesis) in Haliaeetus albicilla.
